D-Amino acid metabolism - Candidatus Thiothrix singaporensis
KEGG pathway this00470
Organism: Candidatus Thiothrix singaporensis (Prokaryotes > Bacteria > other Gammaproteobacteria > Thiothrix)
The steps and any description are KEGG's general ones. This genome's genes are matched to them by orthology.
Class: Metabolism > Metabolism of other amino acids

## Reactions
D-Histidine => (2S)-2-Amino-4-{[(1R)-1-carboxy-2-(1H-imidazol-4-yl)ethyl]amino}butanoate. S-Adenosyl-L-methionine + D-Histidine <=> (2S)-2-Amino-4-{[(1R)-1-carboxy-2-(1H-imidazol-4-yl)ethyl]amino}butanoate + 5'-Methylthioadenosine (R12341, EC 2.5.1.152). Catalysed by histidine 2-aminobutanoyltransferase: HZT40_09135.
L-Alanine <=> D-Alanine (R00401, EC 5.1.1.1). Catalysed by alanine racemase: alr (HZT40_12260).
D-Alanine => D-Alanyl-D-alanine. ATP + 2 D-Alanine <=> ADP + Orthophosphate + D-Alanyl-D-alanine (R01150, EC 6.3.2.4). Catalysed by D-alanine-D-alanine ligase: HZT40_11755.
L-Aspartate <=> D-Aspartate (R00491, EC 5.1.1.13). Catalysed by aspartate racemase: HZT40_09170.
D-Glutamate => UDP-N-acetylmuramoyl-L-alanyl-D-glutamate. ATP + UDP-N-acetylmuramoyl-L-alanine + D-Glutamate <=> ADP + Orthophosphate + UDP-N-acetylmuramoyl-L-alanyl-D-glutamate (R02783, EC 6.3.2.9). Catalysed by UDP-N-acetylmuramoylalanine--D-glutamate ligase: HZT40_11775.
L-Glutamate <=> D-Glutamate (R00260, EC 5.1.1.3). Catalysed by glutamate racemase: murI (HZT40_22985).
D-Phenylalanine => Phenylpyruvate. D-Phenylalanine + H2O + Quinone <=> Phenylpyruvate + Ammonia + Hydroquinone (R01374, EC 1.4.5.1). Catalysed by D-amino-acid dehydrogenase: HZT40_12825.
LL-2,6-Diaminoheptanedioate <=> meso-2,6-Diaminoheptanedioate (R02735, EC 5.1.1.7). Catalysed by diaminopimelate epimerase: dapF (HZT40_15715).
